Organism: Ancylostoma caninum. Proteins placed by automatic annotation (unreviewed entries).

Sub-pathway: CTP from cytidine
Step 1 of 3: uridine/cytidine kinase (EC 2.7.1.48). Genes: ANCCAN_00854 (A0A368HB65)
  uridine + ATP = UMP + ADP + H(+) [RHEA:16825]
  cytidine + ATP = CMP + ADP + H(+) [RHEA:24674]
Step 1 of 3: uridine/cytidine kinase (EC 2.7.1.48). Genes: ANCCAN_00853 (A0A368HAY4)
  cytidine + ATP = CMP + ADP + H(+) [RHEA:24674]
  uridine + ATP = UMP + ADP + H(+) [RHEA:16825]

Pathway: CTP biosynthesis via salvage pathway (pyrimidine metabolism) in Ancylostoma caninum.
